One subsystem of EMBL GEMs Legionella shakespearei DSM 23087, a genome-scale metabolic model of Legionella shakespearei DSM 23087: 33 reactions and 17 genes.
The model file names no subsystems; reactions are grouped by the subsystem or pathway that their identifiers have in BiGG, VMH, KEGG or MetaCyc, so a group may be only a fragment of its pathway.

1. 4 aminobutyrate reversible transport in via proton symport
   4-Aminobutanoate [extracellular space] + H+ [extracellular space] <=> 4-Aminobutanoate [cytosol] + H+ [cytosol]
   Genes: WP_018576205.1

2. Acetoacetate transport via proton symport
   Acetoacetate [extracellular space] + H+ [extracellular space] <=> Acetoacetate [cytosol] + H+ [cytosol]

3. Acetaldehyde reversible transport
   Acetaldehyde [extracellular space] <=> Acetaldehyde [cytosol]
   Genes: none (spontaneous)

4. 2 oxoglutarate reversible transport via symport
   2-Oxoglutarate [extracellular space] + H+ [extracellular space] <=> 2-Oxoglutarate [cytosol] + H+ [cytosol]
   Genes: WP_018576113.1

5. L alanine reversible transport via proton symport
   L-Alanine [extracellular space] + H+ [extracellular space] <=> L-Alanine [cytosol] + H+ [cytosol]
   Genes: WP_018576184.1

6. L arganine reversible transport via proton symport
   L-Arginine [extracellular space] + H+ [extracellular space] => L-Arginine [cytosol] + H+ [cytosol]
   Genes: WP_018576205.1 or WP_018577781.1

7. ARGtiDF
   L-Arginine [extracellular space] <=> L-Arginine [cytosol]
   Genes: WP_018576417.1

8. Aspartate transport via proton symport (2 H)
   L-Aspartate [extracellular space] + 2 H+ [extracellular space] => L-Aspartate [cytosol] + 2 H+ [cytosol]
   Genes: WP_018575743.1

9. Benzoate transport (diffusion)
   Benzoate [extracellular space] <=> Benzoate [cytosol]
   Genes: none (spontaneous)

10. CO2 transporter via diffusion
   CO2 [extracellular space] <=> CO2 [cytosol]
   Genes: none (spontaneous)

11. Ethanolamine transport via diffusion  extracellular
   Ethanolamine [extracellular space] <=> Ethanolamine [cytosol]

12. Fumarate transport via proton symport (2 H)
   Fumarate [extracellular space] + 2 H+ [extracellular space] => Fumarate [cytosol] + 2 H+ [cytosol]
   Genes: WP_018575743.1

13. D-glucose transport in via proton symport
   D-Glucose [extracellular space] + H+ [extracellular space] => D-Glucose [cytosol] + H+ [cytosol]
   Genes: WP_018577072.1

14. Glycine reversible transport via proton symport
   Glycine [extracellular space] + H+ [extracellular space] <=> Glycine [cytosol] + H+ [cytosol]
   Genes: WP_018576184.1

15. H2O transport via diffusion
   H2O [extracellular space] <=> H2O [cytosol]
   Genes: WP_018578286.1 (can also be spontaneous)

16. H2St
   Hydrogen sulfide [extracellular space] <=> Hydrogen sulfide [cytosol]
   Genes: none (spontaneous)

17. Potassium reversible transport  via proton symport
   H+ [extracellular space] + Potassium [extracellular space] => H+ [cytosol] + Potassium [cytosol]
   Genes: WP_018577537.1 or WP_018578724.1

18. L lysine reversible transport via proton symport
   H+ [extracellular space] + L-Lysine [extracellular space] => H+ [cytosol] + L-Lysine [cytosol]
   Genes: WP_018575864.1

19. LYStiDF
   L-Lysine [extracellular space] <=> L-Lysine [cytosol]
   Genes: WP_018576417.1

20. Malate transport via proton symport (2 H)
   2 H+ [extracellular space] + L-Malate [extracellular space] => 2 H+ [cytosol] + L-Malate [cytosol]
   Genes: WP_018575743.1

21. D mannose transport in via proton symport
   H+ [extracellular space] + D-Mannose [extracellular space] => H+ [cytosol] + D-Mannose [cytosol]
   Genes: WP_018577578.1

22. Methanol diffusion
   Methanol [extracellular space] <=> Methanol [cytosol]

23. Sodium proton antiporter  HNA is 11
   Sodium [cytosol] + H+ [extracellular space] => H+ [cytosol] + Sodium [extracellular space]
   Genes: WP_018575782.1

24. Ammonia reversible transport
   Ammonium [extracellular space] <=> Ammonium [cytosol]
   Genes: none (spontaneous)

25. O2 transport  diffusion
   O2 [extracellular space] <=> O2 [cytosol]
   Genes: none (spontaneous)

26. Phosphate reversible transport via symport
   H+ [extracellular space] + Phosphate [extracellular space] <=> H+ [cytosol] + Phosphate [cytosol]
   Genes: WP_018577695.1 or WP_018577780.1

27. L proline reversible transport via proton symport
   H+ [extracellular space] + L-Proline [extracellular space] <=> H+ [cytosol] + L-Proline [cytosol]
   Genes: WP_018576764.1

28. Spermidine transport out via proton antiport
   Spermidine [cytosol] + H+ [extracellular space] => H+ [cytosol] + Spermidine [extracellular space]
   Genes: WP_026253924.1

29. Succinate transport via proton symport (2 H)
   2 H+ [extracellular space] + Succinate [extracellular space] => 2 H+ [cytosol] + Succinate [cytosol]
   Genes: WP_018575743.1

30. Succinate transport via proton symport
   H+ [extracellular space] + Succinate [extracellular space] <=> H+ [cytosol] + Succinate [cytosol]
   Genes: WP_018575743.1

31. Thiamine transport in via proton symport
   H+ [extracellular space] + Thiamin [extracellular space] => H+ [cytosol] + Thiamin [cytosol]

32. Ornithine transport via diffusion
   Ornithine [extracellular space] <=> Ornithine [cytosol]
   Genes: WP_018576417.1

33. Putrescine/ornithine antiporter
   Ornithine [cytosol] + Putrescine [extracellular space] <=> Putrescine [cytosol] + Ornithine [extracellular space]
   Genes: WP_018576184.1

Subsystem: Transport, extracellular